Pathway: D-Amino acid metabolism - Methanolobus sediminis
KEGG pathway mseb00470
Organism: Methanolobus sediminis (Prokaryotes > Archaea > Methanobacteriota > Methanolobus)
Derived from the reference map by orthology, which does not show that the pathway is active here.
Class: Metabolism > Metabolism of other amino acids

## Reactions
D-Glutamine => D-Glutamate. D-Glutamine + H2O <=> D-Glutamate + Ammonia (R01579, EC 3.5.1.2). Catalysed by phosphoribosylformylglycinamidine synthase subunit PurQ / glutaminase: purQ (RE474_00750).
meso-2,6-Diaminoheptanedioate => L-Lysine. meso-2,6-Diaminoheptanedioate <=> L-Lysine + CO2 (R00451, EC 4.1.1.20). Catalysed by diaminopimelate decarboxylase: RE474_12970.
